FoF1-type ATP synthase in Pandoraea pnomenusa 3kgm

Genome GCF_000590495.2 (Betaproteobacteria); 9 of 12 orthologous groups present.

- AtpA, FoF1-type ATP synthase, alpha subunit (COG0056; EC 7.1.2.2): U875_RS23385 (WP_023598334.1, 513 aa)
  ATP + H2O + 4 H(+)(in) = ADP + phosphate + 5 H(+)(out)
- AtpD, FoF1-type ATP synthase, beta subunit (COG0055; EC 7.1.2.2): U875_RS23395 (WP_023598336.1, 463 aa)
  ATP + H2O + 4 H(+)(in) = ADP + phosphate + 5 H(+)(out)
- AtpG, FoF1-type ATP synthase, gamma subunit (COG0224; EC 7.1.2.2): U875_RS23390 (WP_023872640.1, 295 aa)
  ATP + H2O + 4 H(+)(in) = ADP + phosphate + 5 H(+)(out)
- AtpH, FoF1-type ATP synthase, delta subunit (COG0712; EC 7.1.2.2): U875_RS23380 (WP_023598333.1, 176 aa)
  ATP + H2O + 4 H(+)(in) = ADP + phosphate + 5 H(+)(out)
- AtpC, FoF1-type ATP synthase, epsilon subunit (COG0355; EC 7.1.2.2): U875_RS12145 (WP_023596138.1, 141 aa), U875_RS23400 (WP_023598337.1, 138 aa)
  ATP + H2O + 4 H(+)(in) = ADP + phosphate + 5 H(+)(out)
- AtpB, FoF1-type ATP synthase, membrane subunit a (COG0356; EC 7.1.2.2): U875_RS23365 (WP_023598331.1, 282 aa)
  ATP + H2O + 4 H(+)(in) = ADP + phosphate + 5 H(+)(out)
- AtpF, FoF1-type ATP synthase, membrane subunit b or b' (COG0711; EC 7.1.2.2): U875_RS23375 (WP_023598332.1, 156 aa)
  ATP + H2O + 4 H(+)(in) = ADP + phosphate + 5 H(+)(out)
- AtpE, FoF1-type ATP synthase, membrane subunit c/Archaeal/vacuolar-type H+-ATPase, subunit K (COG0636; EC 7.1.2.2): U875_RS23370 (WP_010807762.1, 88 aa)
  ATP + H2O + 4 H(+)(in) = ADP + phosphate + 5 H(+)(out)
- AtpI, FoF1-type ATP synthase accessory protein AtpI (COG3312; EC 7.1.2.2): U875_RS23360 (WP_023872641.1, 193 aa)
  ATP + H2O + 4 H(+)(in) = ADP + phosphate + 5 H(+)(out)
Not found in this genome: AtpZ (COG5336), Atp1 (COG5756), AtpR (COG5757)
